Glycine, serine and threonine metabolism in Fontimonas thermophila DSM 23609
Subsystem of EMBL GEMs Fontimonas thermophila DSM 23609, a genome-scale metabolic model of Fontimonas thermophila DSM 23609. It holds 3 reactions and 2 genes.
The model file names no subsystems; reactions are grouped by the subsystem or pathway that their identifiers have in BiGG, VMH, KEGG or MetaCyc, so a group may be only a fragment of its pathway.

1. Betaine-aldehyde dehydrogenase, EC 1.2.1.8
   Betaine aldehyde + H2O + NAD+ => Glycine betaine + 2 H+ + NADH  (cytosol)

2. L-cysteine, EC 4.2.1.22
   Hydrogen sulfide + L-Serine => L-Cysteine + H2O  (cytosol)
   Genes: WP_091531469.1

3. SER AL, EC 4.3.1.19
   L-Serine => H+ + Pyruvate + Ammonia  (cytosol)
   Genes: WP_091533420.1